L-proline biosynthesis in Actinoalloteichus hoggarensis

Class: Amino-acid biosynthesis. Proteins placed by automatic annotation (unreviewed entries).

Sub-pathway: L-glutamate 5-semialdehyde from L-glutamate
Step 1 of 2: glutamate 5-kinase (EC 2.7.2.11). Genes: proB (AHOG_07710, A0A221W084)
  L-glutamate + ATP = L-glutamyl 5-phosphate + ADP [RHEA:14877]
Step 2 of 2: glutamate-5-semialdehyde dehydrogenase (EC 1.2.1.41). Genes: proA2 (AHOG_07725, A0A221W0A2)
  L-glutamate 5-semialdehyde + phosphate + NADP(+) = L-glutamyl 5-phosphate + NADPH + H(+) [RHEA:19541]

Sub-pathway: L-proline from L-glutamate 5-semialdehyde
Step 1 of 1: pyrroline-5-carboxylate reductase (EC 1.5.1.2). Genes: proC (AHOG_02210, A0A221VX30)
  L-proline + NADP(+) = (S)-1-pyrroline-5-carboxylate + NADPH + 2 H(+) [RHEA:14109]
  L-proline + NAD(+) = (S)-1-pyrroline-5-carboxylate + NADH + 2 H(+) [RHEA:14105]

Not placed at a step:
Other members. Genes: rocD (AHOG_21500, A0A221W8J4)
